Pathway: N-Glycan biosynthesis - Gossypium hirsutum (upland cotton)
KEGG pathway ghi00510
Organism: Gossypium hirsutum (upland cotton) (Eukaryotes > Plants > Eudicots > Mallow family)
Derived from the reference map by orthology, which does not show that the pathway is active here.
Class: Metabolism > Glycan biosynthesis and metabolism

N-glycan precursor biosynthesis (module M00055, complete in this genome)
(1) Dolichyl phosphate => N-Acetyl-D-glucosaminyldiphosphodolichol. UDP-N-acetyl-alpha-D-glucosamine + Dolichyl phosphate <=> UMP + N-Acetyl-D-glucosaminyldiphosphodolichol (R05969, EC 2.7.8.15). Catalysed by UDP-N-acetylglucosamine--dolichyl-phosphate N-acetylglucosaminephosphotransferase: 107889428, 107891344.
(2) N-Acetyl-D-glucosaminyldiphosphodolichol => N,N'-Chitobiosyldiphosphodolichol. UDP-N-acetyl-D-glucosamine + N-Acetyl-D-glucosaminyldiphosphodolichol <=> UDP + N,N'-Chitobiosyldiphosphodolichol (R05970, EC 2.4.1.141). Catalysed by beta-1,4-N-acetylglucosaminyltransferase: 107894487, 107899121; beta-1,4-N-acetylglucosaminyltransferase: 107891740, 107913772, 107935879, 107946124.
(3) N,N'-Chitobiosyldiphosphodolichol => (GlcNAc)2 (Man)1 (PP-Dol)1. GDP-D-mannose + N,N'-Chitobiosyldiphosphodolichol <=> GDP + G00003 (R05972, EC 2.4.1.142). Catalysed by beta-1,4-mannosyltransferase: 107900527, 107900580, 121209919.
(4) (GlcNAc)2 (Man)1 (PP-Dol)1 => (GlcNAc)2 (Man)2 (PP-Dol)1. GDP-D-mannose + G00003 <=> GDP + G00004 (R05973, EC 2.4.1.132). Catalysed by alpha-1,3/alpha-1,6-mannosyltransferase: 107917782, 107944455.
(5) (GlcNAc)2 (Man)2 (PP-Dol)1 => (GlcNAc)2 (Man)3 (PP-Dol)1. GDP-D-mannose + G00004 <=> GDP + G00005 (R06238, EC 2.4.1.257). Catalysed by alpha-1,3/alpha-1,6-mannosyltransferase: 107917782, 107944455.
(6) (GlcNAc)2 (Man)3 (PP-Dol)1 => (GlcNAc)2 (Man)4 (PP-Dol)1. G00005 + GDP-D-mannose <=> G10526 + GDP (R06127, EC 2.4.1.131). Catalysed by alpha-1,2-mannosyltransferase: 107920683, 107920703.
(7) (GlcNAc)2 (Man)4 (PP-Dol)1 => (GlcNAc)2 (Man)5 (PP-Dol)1. G10526 + GDP-D-mannose <=> G00006 + GDP (R06128, EC 2.4.1.131). Catalysed by alpha-1,2-mannosyltransferase: 107920683, 107920703.
(8) (GlcNAc)2 (Man)5 (PP-Dol)1 => (GlcNAc)2 (Man)6 (PP-Dol)1. Dolichyl phosphate D-mannose + G00006 <=> Dolichyl phosphate + G10595 (R06258, EC 2.4.1.258). Catalysed by alpha-1,3-mannosyltransferase: 107929848, 107940990.
(9) (GlcNAc)2 (Man)6 (PP-Dol)1 => (GlcNAc)2 (Man)7 (PP-Dol)1. Dolichyl phosphate D-mannose + G10595 <=> Dolichyl phosphate + G10596 (R06259, EC 2.4.1.259). Catalysed by alpha-1,2-mannosyltransferase: 107895232, 107920109.
(10) (GlcNAc)2 (Man)7 (PP-Dol)1 => (GlcNAc)2 (Man)8 (PP-Dol)1. Dolichyl phosphate D-mannose + G10596 <=> Dolichyl phosphate + G10597 (R06260, EC 2.4.1.260). Catalysed by alpha-1,6-mannosyltransferase: 107900803, 107929688.
(11) (GlcNAc)2 (Man)8 (PP-Dol)1 => (GlcNAc)2 (Man)9 (PP-Dol)1. Dolichyl phosphate D-mannose + G10597 <=> Dolichyl phosphate + G00007 (R06261, EC 2.4.1.261). Catalysed by alpha-1,2-mannosyltransferase: 107895232, 107920109.
(12) From the substrate of step 1: Dolichyl phosphate => Dolichyl beta-D-glucosyl phosphate. UDP-glucose + Dolichyl phosphate <=> UDP + Dolichyl beta-D-glucosyl phosphate (R01005, EC 2.4.1.117). Catalysed by dolichyl-phosphate beta-glucosyltransferase: 107897303, 107900980, 107904125, 107918021, 107934363, 107943257.
(13) Dolichyl beta-D-glucosyl phosphate + (GlcNAc)2 (Man)9 (PP-Dol)1 => (Glc)1 (GlcNAc)2 (Man)9 (PP-Dol)1. Dolichyl D-glucosyl phosphate + G00007 <=> Dolichyl phosphate + G10598 (R06262, EC 2.4.1.267). Catalysed by alpha-1,3-glucosyltransferase: 107890550, 107957185.
(14) (Glc)1 (GlcNAc)2 (Man)9 (PP-Dol)1 => (Glc)2 (GlcNAc)2 (Man)9 (PP-Dol)1. Dolichyl D-glucosyl phosphate + G10598 <=> Dolichyl phosphate + G10599 (R06263, EC 2.4.1.265). Catalysed by alpha-1,3-glucosyltransferase: 107950626, 107951918.
(15) (Glc)2 (GlcNAc)2 (Man)9 (PP-Dol)1 => (Glc)3 (GlcNAc)2 (Man)9 (PP-Dol)1. Dolichyl D-glucosyl phosphate + G10599 <=> Dolichyl phosphate + G00008 (R06264, EC 2.4.1.256). Catalysed by alpha-1,2-glucosyltransferase: 107889692, 107891052.

N-glycan precursor trimming (module M00073, complete in this genome)
(1) (Glc)3 (GlcNAc)2 (Man)9 (Asn)1 => (Glc)2 (GlcNAc)2 (Man)9 (Asn)1. H2O + G00009 <=> beta-D-Glucose + G00171 (R05979, EC 3.2.1.106). Catalysed by mannosyl-oligosaccharide glucosidase: 107918230, 107922345.
(2) (Glc)2 (GlcNAc)2 (Man)9 (Asn)1 => (Glc)1 (GlcNAc)2 (Man)9 (Asn)1. H2O + G00171 <=> D-Glucose + G00010 (R05980, EC 3.2.1.207). Catalysed by mannosyl-oligosaccharide alpha-1,3-glucosidase: 107911691, 107923929.
(3) (Glc)1 (GlcNAc)2 (Man)9 (Asn)1 => (GlcNAc)2 (Man)9 (Asn)1. H2O + G00010 <=> D-Glucose + G00011 (R05981, EC 3.2.1.207). Catalysed by mannosyl-oligosaccharide alpha-1,3-glucosidase: 107911691, 107923929.
(4) (GlcNAc)2 (Man)9 (Asn)1 => (GlcNAc)2 (Man)8 (Asn)1. H2O + G00011 <=> D-Mannose + G10694 (R06722, EC 3.2.1.209). Catalysed by endoplasmic reticulum Man9GlcNAc2 1,2-alpha-mannosidase: 107905885, 107958416, 121230865.
(5) (GlcNAc)2 (Man)8 (Asn)1 => (GlcNAc)2 (Man)5 (Asn)1. G10694 + 3 H2O <=> G00012 + 3 D-Mannose (R12479, EC 3.2.1.113). Catalysed by mannosyl-oligosaccharide alpha-1,2-mannosidase: 107910612, 107925062, 107930424, 107951043.

Further reactions
* (GlcNAc)3 (Man)5 (Asn)1 => (GlcNAc)3 (Man)3 (Asn)1. G00013 + 2 H2O <=> G00014 + 2 alpha-D-Mannose (R05984, EC 3.2.1.114). Catalysed by alpha-mannosidase II: 107888651, 107892313, 107955563, 107958597.
* (GlcNAc)3 (Man)3 (Asn)1 => (GlcNAc)4 (Man)3 (Asn)1. UDP-N-acetyl-D-glucosamine + G00014 <=> UDP + G00015 (R05985, EC 2.4.1.143). Catalysed by alpha-1,6-mannosyl-glycoprotein beta-1,2-N-acetylglucosaminyltransferase: 107912457, 107922694, 107954941.
* (GlcNAc)4 (Man)3 (Asn)1 => (GlcNAc)5 (Man)3 (Asn)1. UDP-N-acetyl-D-glucosamine + G00015 <=> UDP + G00019 (R05986, EC 2.4.1.144). Catalysed by beta-1,4-mannosyl-glycoprotein beta-1,4-N-acetylglucosaminyltransferase: 107892132, 107892246, 107897903, 107903735, 107916613, 107922586, 107925985, 107928696, 107933179, 107946245, 107953685, 107959924.
* (Glc)3 (GlcNAc)2 (Man)9 (PP-Dol)1 + Protein asparagine => Dolichyl diphosphate + (Glc)3 (GlcNAc)2 (Man)9 (Asn)1. Protein asparagine + G00008 <=> Dolichyl diphosphate + G00009 (R05976, EC 2.4.99.18). Catalysed by dolichyl-diphosphooligosaccharide---protein glycosyltransferase subunit 4: 107938186; dolichyl-diphosphooligosaccharide---protein glycosyltransferase: 107894455, 107901178, 107915172, 107932069, 107935541, 107954472, 107962733, 121207615; dolichyl-diphosphooligosaccharide---protein glycosyltransferase subunit 2 (ribophorin II): 107924599, 107954620; dolichyl-diphosphooligosaccharide---protein glycosyltransferase subunit DAD1/OST2: 107938550; dolichyl-diphosphooligosaccharide---protein glycosyltransferase subunit DDOST/WBP1: 107898761, 121212241; dolichyl-diphosphooligosaccharide---protein glycosyltransferase subunit MAGT1/TUSC3: 107891810, 107901932, 107905950, 107948524, 107961968, 121203039; oligosaccharyltransferase complex subunit OSTC: 107904298, 107904300, 107943657, 121216214; transmembrane protein 258: 107937709; dolichyl-diphosphooligosaccharide--protein glycosyltransferase subunit KCP2: 107960392.
* Dolichol => Dolichyl phosphate. CTP + Dolichol <=> CDP + Dolichyl phosphate (R01018, EC 2.7.1.108). Catalysed by dolichol kinase: 107891661, 107927146, 107963907.
* GDP-mannose + Dolichyl phosphate => Dolichyl phosphate D-mannose. GDP-mannose + Dolichyl phosphate <=> GDP + Dolichyl phosphate D-mannose (R01009, EC 2.4.1.83). Catalysed by dolichol-phosphate mannosyltransferase: 107910686, 107917512, 107922259, 107951981; dolichol phosphate-mannose biosynthesis regulatory protein: 107933589.
* (GlcNAc)2 (Man)5 (Asn)1 => (GlcNAc)3 (Man)5 (Asn)1. UDP-N-acetyl-D-glucosamine + G00012 <=> UDP + G00013 (R05983, EC 2.4.1.101). Catalysed by alpha-1,3-mannosyl-glycoprotein beta-1,2-N-acetylglucosaminyltransferase: 107929289, 107929602.
* Dolichyl diphosphate => Dolichyl phosphate. Dolichyl diphosphate + H2O <=> Dolichyl phosphate + Orthophosphate (R01004, EC 3.6.1.43). Catalysed by dolichyldiphosphatase: 107893795, 107920595, 107948330.
* Polyprenol => Dolichol. Dolichol + NADP+ <=> Polyprenol + NADPH + H+ (R12299, EC 1.3.1.94). Catalysed by 3-oxo-5-alpha-steroid 4-dehydrogenase 3 / polyprenol reductase: 107903719, 107907818, 107918655, 107931746, 107936328, 107936539.
* ditrans,polycis-Polyprenal => Dolichal. Dolichal + NADP+ <=> ditrans,polycis-Polyprenal + NADPH + H+ (R13444, EC 1.3.1.94). Catalysed by 3-oxo-5-alpha-steroid 4-dehydrogenase 3 / polyprenol reductase: 107903719, 107907818, 107918655, 107931746, 107936328, 107936539.

Interactions and regulation (reference wiring, genes placed by orthology)
* Key: -> activation, -| inhibition, => induced expression, =| repressed expression, --- binding, -+- dissociation, ..> indirect effect, -/- lost interaction, ... state change.
* 107905885 [MAN1B]/107958416 [MAN1B]/121230865 [MAN1B] is linked to 107910612 [MAN1A_C] group (107910612 [MAN1A_C], 107925062 [MAN1A_C], 107930424 [MAN1A_C], 107951043 [MAN1A_C]) (relation type not given)
* 107910612 [MAN1A_C] group is linked to 107929289 [MGAT1]/107929602 [MGAT1] (relation type not given)

Modules complete in this genome
* N-glycan precursor biosynthesis (M00055)
* N-glycosylation by oligosaccharyltransferase (M00072)
* N-glycan precursor trimming (M00073)
